Cysteine biosynthesis in Aquicella siphonis SGT-108

Genome GCF_902459485.1 (Gammaproteobacteria); 3 of 8 orthologous groups present.

- MET3, Sulfate adenylyltransferase small subunit (COG2046; EC 2.7.7.4): AQULUS_RS09600 (WP_148339932.1, 573 aa)
- CysC, Adenylylsulfate kinase (COG0529; EC 2.7.1.25): AQULUS_RS09600 (WP_148339932.1, 573 aa)
- CysK, Cysteine synthase (COG0031; EC 2.5.1.47): AQULUS_RS10970 (WP_148340184.1, 322 aa)
Not found in this genome: CysN (COG2895), CysH (COG0175), CysJ (COG0369), CysI (COG0155), CysE (COG1045)
